Organism: Paremcibacter congregatus. Proteins placed by automatic annotation (unreviewed entries).

Member: fructose-bisphosphate aldolase (EC 4.1.2.13). Genes: CRD36_16385 (A0A2G4YMM3)
  beta-D-fructose 1,6-bisphosphate = D-glyceraldehyde 3-phosphate + dihydroxyacetone phosphate [RHEA:14729]

Pathway: Calvin cycle (carbohydrate biosynthesis) in Paremcibacter congregatus.
